Transferases: transferring phosphorus-containing groups (EC 2.7) in the metabolic network rhea_CLOBH of Clostridium botulinum (strain Hall / ATCC 3502 / NCTC 13319 / Type A)

- hydroxyethylthiazole kinase: ADP + H(+) + 4-methyl-5-(2-phosphooxyethyl)-thiazole <=> ATP + 5-(2-hydroxyethyl)-4-methylthiazole [generic compartment 1]. Genes: CBO0450 or CBO2253. EC 2.7.1.50
- homoserine kinase: ADP + O-phospho-L-homoserine + H(+) <=> ATP + L-homoserine [generic compartment 1]. Genes: CBO1639. EC 2.7.1.39
- pantothenate kinase: ADP + H(+) + (R)-4'-phosphopantothenate <=> ATP + (R)-pantothenate [generic compartment 1]. Genes: CBO3522. EC 2.7.1.33
- shikimate kinase: ADP + 3-phosphoshikimate + H(+) <=> ATP + shikimate [generic compartment 1]. Genes: CBO1899. EC 2.7.1.71
- thymidine kinase: ADP + H(+) + dTMP <=> ATP + thymidine [generic compartment 1]. Genes: CBO0136. EC 2.7.1.21
- diadenylate cyclase: 3',3'-c-di-AMP + 2 diphosphate <=> 2 ATP [generic compartment 1]. Genes: CBO3507. EC 2.7.7.85
- 4-(cytidine 5'-diphospho)-2-C-methyl-D-erythritol kinase: ADP + 4-CDP-2-C-methyl-D-erythritol 2-phosphate + H(+) <=> ATP + 4-CDP-2-C-methyl-D-erythritol [generic compartment 1]. Genes: CBO0121. EC 2.7.1.148
- 2-C-methyl-D-erythritol 4-phosphate cytidylyltransferase: CTP + H(+) + 2-C-methyl-D-erythritol 4-phosphate <=> diphosphate + 4-CDP-2-C-methyl-D-erythritol [generic compartment 1]. Genes: CBO3504. EC 2.7.7.60
- DNA-directed RNA polymerase: RNA(n) + a ribonucleoside 5'-triphosphate <=> diphosphate + RNA(n+1) [generic compartment 1]. Genes: CBO3452 or CBO3488 or CBO3487 or CBO2512.1. EC 2.7.7.6
- polyribonucleotide nucleotidyltransferase: RNA(n) + a ribonucleoside 5'-diphosphate <=> RNA(n+1) + phosphate [generic compartment 1]. Genes: CBO2413. EC 2.7.7.8
- [pyruvate, phosphate dikinase] kinase: N(tele)-phospho-L-histidyl/L-threonyl-[pyruvate, phosphate dikinase] + ADP <=> N(tele)-phospho-L-histidyl/O-phospho-L-threonyl-[pyruvate, phosphate dikinase] + AMP [generic compartment 1]. Genes: CBO3611. EC 2.7.11.32
- ([Pyruvate, phosphate dikinase] phosphate) phosphotransferase: N(tele)-phospho-L-histidyl/L-threonyl-[pyruvate, phosphate dikinase] + diphosphate <=> N(tele)-phospho-L-histidyl/O-phospho-L-threonyl-[pyruvate, phosphate dikinase] + phosphate [generic compartment 1]. Genes: CBO3611. EC 2.7.4.27
- protein adenylyltransferase: L-tyrosyl-[protein] + ATP <=> O-(5'-adenylyl)-L-tyrosyl-[protein] + diphosphate [generic compartment 1]. Genes: CBO1195. EC 2.7.7.108
- protein adenylyltransferase: L-threonyl-[protein] + ATP <=> 3-O-(5'-adenylyl)-L-threonyl-[protein] + diphosphate [generic compartment 1]. Genes: CBO1195. EC 2.7.7.108
- protein adenylyltransferase: 3-O-(5'-adenylyl)-L-seryl-[protein] + diphosphate <=> L-seryl-[protein] + ATP [generic compartment 1]. Genes: CBO1195. EC 2.7.7.108
- nicotinate-nucleotide adenylyltransferase: deamido-NAD(+) + diphosphate <=> nicotinate beta-D-ribonucleotide + ATP + H(+) [generic compartment 1]. Genes: CBO2984. EC 2.7.7.18
- UMP kinase: UDP + ADP <=> UMP + ATP [generic compartment 1]. Genes: CBO2433. EC 2.7.4.22
- pantetheine-phosphate adenylyltransferase: 3'-dephospho-CoA + diphosphate <=> ATP + H(+) + (R)-4'-phosphopantetheine [generic compartment 1]. Genes: CBO2494. EC 2.7.7.3
- (d)CMP kinase: CDP + ADP <=> CMP + ATP [generic compartment 1]. Genes: CBO1808. EC 2.7.4.25
- phosphoglycerate kinase: (2R)-3-phospho-glyceroyl phosphate + ADP <=> ATP + (2R)-3-phosphoglycerate [generic compartment 1]. Genes: CBO0227. EC 2.7.2.3
- glycerol kinase: ADP + sn-glycerol 3-phosphate + H(+) <=> ATP + glycerol [generic compartment 1]. Genes: CBO2784. EC 2.7.1.30
- UDP-N-acetylglucosamine diphosphorylase: UTP + N-acetyl-alpha-D-glucosamine 1-phosphate + H(+) <=> diphosphate + UDP-N-acetyl-alpha-D-glucosamine [generic compartment 1]. Genes: CBO3545. EC 2.7.7.23
- 6-phosphofructokinase: beta-D-fructose 6-phosphate + ATP <=> ADP + beta-D-fructose 1,6-bisphosphate + H(+) [generic compartment 1]. Genes: CBO3373. EC 2.7.1.11
- adenosylcobinamide-GDP ribazoletransferase: GMP + adenosylcobalamin 5'-phosphate + H(+) <=> alpha-ribazole 5'-phosphate + adenosylcob(III)inamide-GDP [generic compartment 1]. Genes: CBO0821. EC 2.7.8.26
- adenosylcobinamide-GDP ribazoletransferase: GMP + adenosylcob(III)alamin + H(+) <=> adenosylcob(III)inamide-GDP + alpha-ribazole [generic compartment 1]. Genes: CBO0821. EC 2.7.8.26
- acetate kinase: ADP + acetyl phosphate <=> ATP + acetate [generic compartment 1]. Genes: CBO2458. EC 2.7.2.1
- adenylate kinase: 2 ADP <=> AMP + ATP [generic compartment 1]. Genes: CBO3460. EC 2.7.4.3
- (d)CMP kinase: ADP + dCDP <=> ATP + dCMP [generic compartment 1]. Genes: CBO1808. EC 2.7.4.25
